Pathway: Cysteine and methionine metabolism - Spermophilus citellus (European ground squirrel)
KEGG pathway scil00270
Organism: Spermophilus citellus (European ground squirrel)
Projected from a reference pathway through KEGG orthologs, so not all of it need apply to this organism.
Only part of this genome's gene assignments is listed here.
Class: Metabolism > Amino acid metabolism

Cysteine and methionine are sulfur-containing amino acids. Cysteine is synthesized from serine through different pathways in different organism groups. In bacteria and plants, cysteine is converted from serine (via acetylserine) by transfer of hydrogen sulfide. In animals, methionine-derived homocysteine is used as sulfur source and its condensation product with serine (cystathionine) is converted to cysteine. Cysteine is metabolized to pyruvate in multiple routes. Methionine is an essential amino acid, which animals cannot synthesize. In bacteria and plants, methionine is synthesized from aspartate. S-Adenosylmethionine (SAM), synthesized from methionine and ATP, is a methyl group donor in many important transfer reactions including DNA methylation for regulation of gene expression. SAM may also be used to regenerate methionine in the methionine salvage pathway.

Methionine degradation (module M00035, partly present):
(1) L-Methionine => S-Adenosyl-L-methionine. Orthophosphate + Diphosphate + S-Adenosyl-L-methionine <=> ATP + L-Methionine + H2O (R00177, EC 2.5.1.6). Catalysed by S-adenosylmethionine synthetase: MAT2A (308632845), MAT1A (308634757), LOC308640235 (308640235), LOC308646027 (308646027), LOC308649163 (308649163), LOC308649368 (308649368), MAT2B (308657312).
(2) S-Adenosyl-L-methionine => S-Adenosyl-L-homocysteine. S-Adenosyl-L-methionine + DNA cytosine <=> S-Adenosyl-L-homocysteine + 5-Methylcytosine in DNA (R04858, EC 2.1.1.37). Catalysed by DNA (cytosine-5)-methyltransferase 3: DNMT3A (308632738).
(3) S-Adenosyl-L-homocysteine => L-Homocysteine. Reaction R00192.
(4) L-Serine + L-Homocysteine => L-Cystathionine. L-Serine + L-Homocysteine <=> L-Cystathionine + H2O (R01290, EC 4.2.1.22). Catalysed by cystathionine beta-synthase: CBS (308652666).

Further reactions:
- S-Methyl-5-thio-D-ribose 1-phosphate <=> S-Methyl-5-thio-D-ribulose 1-phosphate (R04420, EC 5.3.1.23). Catalysed by methylthioribose-1-phosphate isomerase: MRI1 (308644134).
- 4-Methylthio-2-oxobutanoic acid => L-Methionine. 4-Methylthio-2-oxobutanoic acid + L-Glutamate <=> L-Methionine + 2-Oxoglutarate (R07396, EC 2.6.1.5). Catalysed by tyrosine aminotransferase: TAT (308637413).
- L-Cystathionine => L-Homocysteine. L-Cystathionine + H2O <=> L-Homocysteine + Ammonia + Pyruvate (R01286, EC 4.4.1.13). Catalysed by kynurenine---oxoglutarate transaminase / cysteine-S-conjugate beta-lyase / glutamine---phenylpyruvate transaminase: LOC308633120 (308633120), KYAT3 (308657225).
- L-Homocysteine => L-Methionine. Betaine + L-Homocysteine <=> N,N-Dimethylglycine + L-Methionine (R02821, EC 2.1.1.5). Catalysed by betaine-homocysteine S-methyltransferase: BHMT (308655433).
- L-Homocysteine => L-Methionine. S-Methyl-L-methionine + L-Homocysteine <=> 2 L-Methionine (R11063, EC 2.1.1.10). Catalysed by homocysteine S-methyltransferase: BHMT2 (308656906).
- (S)-2-Aminobutanoate => gamma-L-Glutamyl-L-2-aminobutyrate. ATP + L-Glutamate + (S)-2-Aminobutanoate <=> ADP + Orthophosphate + gamma-L-Glutamyl-L-2-aminobutyrate (R10993, EC 6.3.2.2). Catalysed by glutamate---cysteine ligase catalytic subunit: GCLC (308648859).
- L-Cysteine <=> Pyruvate. L-Cysteine + H2O <=> Hydrogen sulfide + Pyruvate + Ammonia (R00782, EC 4.4.1.13). Catalysed by kynurenine---oxoglutarate transaminase / cysteine-S-conjugate beta-lyase / glutamine---phenylpyruvate transaminase: LOC308633120, KYAT3.
- 3-Sulfino-L-alanine => 3-Sulfinylpyruvate. 3-Sulfino-L-alanine + 2-Oxoglutarate <=> 3-Sulfinylpyruvate + L-Glutamate (R02619, EC 2.6.1.1). Catalysed by aspartate aminotransferase, mitochondrial: GOT2 (308637758), LOC308648768 (308648768).
- L-Cysteine <=> Mercaptopyruvate. L-Cysteine + 2-Oxoglutarate <=> Mercaptopyruvate + L-Glutamate (R00895, EC 2.6.1.3). Catalysed by cysteine transaminase: CISD1 (308633808).
- L-Cysteine <=> Mercaptopyruvate. L-Cysteine + 2-Oxoglutarate <=> Mercaptopyruvate + Glutamate (R00896, EC 2.6.1.1). Catalysed by aspartate aminotransferase, mitochondrial: GOT2, LOC308648768.
- L-Cysteate <=> 3-Sulfopyruvate. L-Cysteate + 2-Oxoglutarate <=> 3-Sulfopyruvate + L-Glutamate (R02433, EC 2.6.1.1). Catalysed by aspartate aminotransferase, mitochondrial: GOT2, LOC308648768.
- L-Cystine => Thiocysteine. L-Cystine + H2O <=> Pyruvate + Ammonia + Thiocysteine (R02408, EC 4.4.1.13). Catalysed by kynurenine---oxoglutarate transaminase / cysteine-S-conjugate beta-lyase / glutamine---phenylpyruvate transaminase: LOC308633120, KYAT3.
- (2R)-3-Sulfolactate <=> 3-Sulfopyruvate. (2R)-3-Sulfolactate + NAD+ <=> 3-Sulfopyruvate + NADH + H+ (R07136, EC 1.1.1.37). Catalysed by malate dehydrogenase: MDH2 (308650874).
